Endocytosis - Allomicrovenator marinus
KEGG pathway bbae04144
Organism: Allomicrovenator marinus (Prokaryotes > Bacteria > Deltaproteobacteria > Allomicrovenator)
The steps and any description are KEGG's general ones. This genome's genes are matched to them by orthology.
Class: Cellular Processes > Transport and catabolism

[Genes]
FRD01_04925: hypothetical protein [K01115; EC 3.1.4.4]
